A KEGG organism pathway
Organism: Promethearchaeum syntrophicum (Prokaryotes > Archaea > Promethearchaeota > Promethearchaeum)
Projected from a reference pathway through KEGG orthologs, so not all of it need apply to this organism.

Reactions
- (5S,6S)-6-Amino-5-hydroxycyclohexa-1,3-diene-1-carboxylate <=> (1R,6S)-6-Amino-5-oxocyclohex-2-ene-1-carboxylate (R09707, EC 5.3.3.17). Catalysed by trans-2,3-dihydro-3-hydroxyanthranilate isomerase: DSAG12_01389.
- Chorismate => Anthranilate. Chorismate + L-Glutamine <=> Anthranilate + Pyruvate + L-Glutamate (R00986, EC 4.1.3.27). Catalysed by anthranilate synthase component II: guaAA_1 (DSAG12_00318).

This pathway is Phenazine biosynthesis - Promethearchaeum syntrophicum.
KEGG pathway psyt00405
Class: Metabolism > Biosynthesis of other secondary metabolites
